Organism: Arabidopsis thaliana
Source: MapMan bin assignment (PLAZA 5.0)

Genes assigned to this bin (1):
- FU (kinase family with ARM repeat domain-containing protein)

MapMan bin: Cell cycle organisation > cytokinesis > phragmoplast microtubule organization > Kinesin-12-regulating protein kinase (TIO)
Identifier: 13.4.3.2
Parent bin: Cell cycle organisation > cytokinesis > phragmoplast microtubule organization
